# Sulfur relay system - Tessaracoccus defluvii
KEGG pathway tdf04122
Organism: Tessaracoccus defluvii (Prokaryotes > Bacteria > Actinomycetota > Tessaracoccus)
The steps and any description are KEGG's general ones. This genome's genes are matched to them by orthology.
Class: Genetic Information Processing > Folding, sorting and degradation

Ubiquitin and ubiquitin-like proteins (Ubls) are signalling messengers that control many cellular functions, such as cell proliferation, apoptosis, and DNA repair. It is suggested that Ub-protein modification evolved from prokaryotic sulfurtransfer systems. Molybdenum cofactor (Moco) and thiamin are sulfur-containing cofactors whose biosynthesis includes a key sulfur transfer step that uses unique sulfur carrier proteins, MoaD and ThiS. Ubiquitin, MoaD, and ThiS are all structurally related proteins whose C-termini are activated through adenylation by homologous E1-like enzymes. s2T biosynthesis may share similar chemistry with Moco and thiamin synthesis. In Saccharomyces cerevisiae, Urm1 and Uba4 function as part of a ubl protein conjugation system, though they have sequence homology to bacterial sulfur-transfer enzymes and the ability to function in sulfur transfer.

[Interactions and regulation (reference wiring, genes placed by orthology)]
- H9L22_00745 [moaD] binds H9L22_00790 [moeZR].
- H9L22_00745 [moaD] activates H9L22_00785 [MOCS2B].

[Genes]
- H9L22_04050: sulfurtransferase [K01011; EC 2.8.1.1, 2.8.1.2]
- mnmA (H9L22_04725): tRNA 2-thiouridine(34) synthase MnmA [K00566; EC 2.8.1.13]
- H9L22_00785: molybdenum cofactor biosynthesis protein MoaE [K03635; EC 2.8.1.12]
- moaA (H9L22_00740): GTP 3',8-cyclase MoaA [K03639; EC 4.1.99.22]
- H9L22_00745: MoaD/ThiS family protein [K03636]
- H9L22_00790: HesA/MoeB/ThiF family protein [K21147; EC 2.7.7.80, 2.7.7.-, 2.8.1.11, 2.8.1.-]
- moaC (H9L22_00800): cyclic pyranopterin monophosphate synthase MoaC [K03637; EC 4.6.1.17]
